A KEGG organism pathway
Organism: Methylobacterium indicum (Prokaryotes > Bacteria > Alphaproteobacteria > Methylobacterium)
Projected from a reference pathway through KEGG orthologs, so not all of it need apply to this organism.

[Reactions]
  Palmitoyl-CoA => Hexadecanoic acid. Palmitoyl-CoA + H2O <=> CoA + Hexadecanoic acid (R01274, EC 3.1.2.2, 3.1.2.20, 3.1.2.-). Catalysed by acyl-CoA thioesterase I: mvi_58670, mvi_44130; acyl-CoA thioesterase II: tesB (mvi_06110); acyl-CoA thioesterase: mvi_60180, mvi_07770.

This pathway is Biosynthesis of unsaturated fatty acids - Methylobacterium indicum.
KEGG pathway mind01040
Class: Metabolism > Lipid metabolism
